Organism: Amycolatopsis tolypomycina. Proteins placed by automatic annotation (unreviewed entries).

Other members. Genes: pafA (SAMN04489727_5044, A0A1H4V9T9)

Pathway: protein pupylation (protein modification) in Amycolatopsis tolypomycina.
